# Multi-process regulation > circadian clock system > core oscillator protein (LHY/CCA1)

Organism: Spirodela polyrhiza
Source: MapMan bin assignment (MapMan store resource 545)

Genes assigned to this bin (2):
- spipo17g0023300
- spipo1g0078300

Identifier: 27.1.1
Parent bin: Multi-process regulation > circadian clock system
